Sphingolipid metabolism - Mucilaginibacter xinganensis
KEGG pathway muc00600
Organism: Mucilaginibacter xinganensis (Prokaryotes > Bacteria > Bacteroidota > Mucilaginibacter)
Derived from the reference map by orthology, which does not show that the pathway is active here.
Class: Metabolism > Lipid metabolism

Sphingosine biosynthesis (module M00099, partly present):
1) Palmitoyl-CoA => 3-Dehydrosphinganine. Palmitoyl-CoA + L-Serine <=> 3-Dehydrosphinganine + CoA + CO2 (R01281, EC 2.3.1.50). Catalysed by serine palmitoyltransferase: MuYL_2038.
2) 3-Dehydrosphinganine => Sphinganine. Sphinganine + NADP+ <=> 3-Dehydrosphinganine + NADPH + H+ (R02978, EC 1.1.1.102). Catalysed by 3-dehydrosphinganine reductase: MuYL_0130.
3) Sphinganine => Dihydroceramide. Reaction R06517. No gene is listed for this step.
4) Dihydroceramide => N-Acylsphingosine. Dihydroceramide + 2 Ferrocytochrome b5 + Oxygen + 2 H+ <=> N-Acylsphingosine + 2 Ferricytochrome b5 + 2 H2O (R06519, EC 1.14.19.17). Catalysed by sphingolipid 4-desaturase/C4-monooxygenase: MuYL_1054.
5) N-Acylsphingosine => Sphingosine. Reaction R01494. No gene is listed for this step.

Further reactions:
* 3-Dehydrosphinganine => Oxidized ceramide. 3-Dehydrosphinganine + Acyl-CoA <=> Oxidized ceramide + CoA (R13552, EC 2.3.1.-). Catalysed by bacterial ceramide synthase: MuYL_2037.
* Oxidized ceramide <=> Dihydroceramide (R13564, EC 1.-.-.-). Catalysed by ceramide reductase: MuYL_2036.
* Digalactosylceramide => Galactosylceramide. Digalactosylceramide + H2O <=> Galactosylceramide + D-Galactose (R04019, EC 3.2.1.22). Catalysed by alpha-galactosidase: MuYL_0177, MuYL_0984, MuYL_2048, MuYL_4390.
* Glucosylceramide => N-Acylsphingosine. Glucosylceramide + H2O <=> D-Glucose + N-Acylsphingosine (R01498, EC 3.2.1.45). Catalysed by glucosylceramidase: MuYL_0315, MuYL_4353.
* Lactosylceramide => Glucosylceramide. Lactosylceramide + H2O <=> Glucosylceramide + D-Galactose (R03355, EC 3.2.1.23). Catalysed by beta-galactosidase: MuYL_0557, MuYL_1637, MuYL_2095.
* Gangliotriaosylceramide-II3 sulfate => Lactosylceramide sulfate. Gangliotriaosylceramide-II3 sulfate + H2O <=> Lactosylceramide sulfate + N-Acetyl-D-galactosamine (R12963, EC 3.2.1.52). Catalysed by hexosaminidase: MuYL_0548, MuYL_1188, MuYL_1204, MuYL_2590, MuYL_3512, MuYL_4085, MuYL_4565.
* Globoside => alpha-D-Galactosyl-(1->4)-beta-D-galactosyl-(1->4)-beta-D-glucosyl-(1<->1)-ceramide. alpha-D-Galactosyl-(1->4)-beta-D-galactosyl-(1->4)-beta-D-glucosyl-(1<->1)-ceramide + N-Acetyl-D-galactosamine <=> Globoside + H2O (R04184, EC 3.2.1.52). Catalysed by hexosaminidase: MuYL_0548, MuYL_1188, MuYL_1204, MuYL_2590, MuYL_3512, MuYL_4085, MuYL_4565.
* alpha-D-Galactosyl-(1->4)-beta-D-galactosyl-(1->4)-beta-D-glucosyl-(1<->1)-ceramide => Lactosylceramide. alpha-D-Galactosyl-(1->4)-beta-D-galactosyl-(1->4)-beta-D-glucosyl-(1<->1)-ceramide + H2O <=> D-Galactose + Lactosylceramide (R03618, EC 3.2.1.22). Catalysed by alpha-galactosidase: MuYL_0177, MuYL_0984, MuYL_2048, MuYL_4390.
* N-Acetyl-D-galactosaminyl-(N-acetylneuraminyl)-D-galactosyl-D-glucosylceramide => GM3. N-Acetyl-D-galactosaminyl-(N-acetylneuraminyl)-D-galactosyl-D-glucosylceramide + H2O <=> GM3 + N-Acetyl-D-galactosamine (R04586, EC 3.2.1.52). Catalysed by hexosaminidase: MuYL_0548, MuYL_1188, MuYL_1204, MuYL_2590, MuYL_3512, MuYL_4085, MuYL_4565.
* GA2 => Lactosylceramide. GA2 + H2O <=> Lactosylceramide + N-Acetyl-D-galactosamine (R03492, EC 3.2.1.52). Catalysed by hexosaminidase: MuYL_0548, MuYL_1188, MuYL_1204, MuYL_2590, MuYL_3512, MuYL_4085, MuYL_4565.
* D-Glucosylsphingosine => Sphingosine. D-Glucosylsphingosine + H2O <=> D-Glucose + Sphingosine (R13178, EC 3.2.1.45). Catalysed by glucosylceramidase: MuYL_0315, MuYL_4353.
